Protein biosynthesis > ribosome biogenesis > large ribosomal subunit (LSU) > LSU processome > pre-60S ribosomal subunit nuclear export > NOC export complexes
Lupinus albus, MapMan bin assignment (PLAZA 5.0)

Identifier: 17.1.2.2.2.1
Parent bin: Protein biosynthesis > ribosome biogenesis > large ribosomal subunit (LSU) > LSU processome > pre-60S ribosomal subunit nuclear export
Child terms with annotated genes: Protein biosynthesis > ribosome biogenesis > large ribosomal subunit (LSU) > LSU processome > pre-60S ribosomal subunit nuclear export > NOC export complexes > component NOC1/SWA2 (1); Protein biosynthesis > ribosome biogenesis > large ribosomal subunit (LSU) > LSU processome > pre-60S ribosomal subunit nuclear export > NOC export complexes > component NOC2 (2); Protein biosynthesis > ribosome biogenesis > large ribosomal subunit (LSU) > LSU processome > pre-60S ribosomal subunit nuclear export > NOC export complexes > component NOC3 (2)

Protein biosynthesis > ribosome biogenesis > large ribosomal subunit (LSU) > LSU processome > pre-60S ribosomal subunit nuclear export > NOC export complexes > component NOC1/SWA2 (1):
Lalb_Chr04g0253821

Protein biosynthesis > ribosome biogenesis > large ribosomal subunit (LSU) > LSU processome > pre-60S ribosomal subunit nuclear export > NOC export complexes > component NOC2 (2):
Lalb_Chr06g0164451, Lalb_Chr06g0176371

Protein biosynthesis > ribosome biogenesis > large ribosomal subunit (LSU) > LSU processome > pre-60S ribosomal subunit nuclear export > NOC export complexes > component NOC3 (2):
Lalb_Chr01g0007101, Lalb_Chr03g0031641
